AMP biosynthesis via salvage pathway in Gordonia aichiensis NBRC 108223

Class: Purine metabolism. Proteins placed by automatic annotation (unreviewed entries).

Sub-pathway: AMP from ADP
Step 1 of 1: adenylate kinase (EC 2.7.4.3). Genes: adk (GOACH_03_03350, L7KH85)
  AMP + ATP = 2 ADP [RHEA:12973]

Sub-pathway: AMP from adenine
Step 1 of 1: adenine phosphoribosyltransferase (EC 2.4.2.7). Genes: apt (GOACH_05_01480, L7KI33)
  AMP + diphosphate = 5-phospho-alpha-D-ribose 1-diphosphate + adenine [RHEA:16609]
